A KEGG organism pathway
Organism: Pseudomonas entomophila (Prokaryotes > Bacteria > other Gammaproteobacteria > Pseudomonas)
Derived from the reference map by orthology, which does not show that the pathway is active here.

[Reaction sequence 1]
(1) L-Glutamate => gamma-L-Glutamyl-L-cysteine. ATP + L-Glutamate + L-Cysteine <=> ADP + Orthophosphate + gamma-L-Glutamyl-L-cysteine (R00894, EC 6.3.2.2). Catalysed by glutamate---cysteine ligase: gshA (PSEEN0224); glutamate---cysteine ligase / carboxylate-amine ligase: PSEEN3084.
(2) gamma-L-Glutamyl-L-cysteine => Glutathione. ATP + gamma-L-Glutamyl-L-cysteine + Glycine <=> ADP + Orthophosphate + Glutathione (R00497, EC 6.3.2.3). Catalysed by glutathione synthase: gshB (PSEEN5056).

[Further reactions]
* 5-Oxoproline => L-Glutamate. ATP + 5-Oxoproline + 2 H2O <=> ADP + Orthophosphate + L-Glutamate (R00251, EC 3.5.2.9). Catalysed by 5-oxoprolinase (ATP-hydrolysing) subunit A: conserved hypothetical protein (PSEEN4018); 5-oxoprolinase (ATP-hydrolysing) subunit B: PSEEN4017; 5-oxoprolinase (ATP-hydrolysing) subunit C: PSEEN4016.
* NADPH + Glutathione disulfide => NADP+ + Glutathione. 2 Glutathione + NADP+ <=> Glutathione disulfide + NADPH + H+ (R00115, EC 1.8.1.7). Catalysed by glutathione reductase (NADPH): gor (PSEEN2295).
* Glutathione => Glutathione disulfide. Hydrogen peroxide + 2 Glutathione <=> Glutathione disulfide + 2 H2O (R00274, EC 1.11.1.9). Catalysed by glutathione peroxidase: gpo (PSEEN0919), PSEEN1392, PSEEN1585.
* Glutathione => Cys-Gly + L-Glutamate. Glutathione + H2O <=> Cys-Gly + L-Glutamate (R00494, EC 3.4.19.13). Catalysed by gamma-glutamyltranspeptidase / glutathione hydrolase: PSEEN0288, ggt (PSEEN0716).
* Cys-Gly => Glycine + L-Cysteine. Cys-Gly + H2O <=> L-Cysteine + Glycine (R00899, EC 3.4.11.1, 3.4.11.2). Catalysed by leucyl aminopeptidase: pepA (PSEEN4443); aminopeptidase N: pepN (PSEEN1713).
* Glutathione + L-Amino acid => (5-L-Glutamyl)-L-amino acid + Cys-Gly. Glutathione + L-Amino acid <=> Cys-Gly + (5-L-Glutamyl)-L-amino acid (R01262, EC 2.3.2.2). Catalysed by gamma-glutamyltranspeptidase / glutathione hydrolase: PSEEN0288, ggt.
* RX + Glutathione => R-S-Glutathione. RX + Glutathione <=> Halide + R-S-Glutathione (R03522, EC 2.5.1.18). Catalysed by glutathione S-transferase: PSEEN1321, PSEEN1519, PSEEN1595, PSEEN1720, PSEEN3019, PSEEN4475, PSEEN5356.
* R-S-Glutathione => R-S-Cysteinylglycine + L-Glutamate. R-S-Glutathione + H2O <=> R-S-Cysteinylglycine + L-Glutamate (R03916, EC 2.3.2.2). Catalysed by gamma-glutamyltranspeptidase / glutathione hydrolase: PSEEN0288, ggt.
* R-S-Cysteinylglycine => S-Substituted L-cysteine + Glycine. R-S-Cysteinylglycine + H2O <=> S-Substituted L-cysteine + Glycine (R04951, EC 3.4.11.1, 3.4.11.2). Catalysed by leucyl aminopeptidase: pepA; aminopeptidase N: pepN.
* Glutathione <=> Cys-Gly + 5-Oxoproline (R11861, EC 4.3.2.7). Catalysed by glutathione-specific gamma-glutamylcyclotransferase: PSEEN5327.
* NADP+ => NADPH. Isocitrate + NADP+ <=> 2-Oxoglutarate + CO2 + NADPH + H+ (R00267, EC 1.1.1.42). Catalysed by isocitrate dehydrogenase: idh (PSEEN2202), icd (PSEEN2204).
* NADP+ => NADPH. 6-Phospho-D-gluconate + NADP+ <=> D-Ribulose 5-phosphate + CO2 + NADPH + H+ (R01528, EC 1.1.1.44). Catalysed by 6-phosphogluconate dehydrogenase: gnd (PSEEN1939).
* NADP+ => NADPH. beta-D-Glucose 6-phosphate + NADP+ <=> D-Glucono-1,5-lactone 6-phosphate + NADPH + H+ (R02736, EC 1.1.1.363, 1.1.1.49). Catalysed by glucose-6-phosphate 1-dehydrogenase: zwf-2 (PSEEN1940), zwf-1 (PSEEN4405), zwf-3 (PSEEN5500).
* L-Ornithine => Putrescine. L-Ornithine <=> Putrescine + CO2 (R00670, EC 4.1.1.17). Catalysed by ornithine decarboxylase: PSEEN1035.

[Compounds on the reference map, across all species]
NADPH; NADP+; Acetyl-CoA; L-Glutamate; Glycine; Glutathione; Ascorbate; L-Ornithine; L-Cysteine; Glutathione disulfide; Putrescine; L-Amino acid; Spermidine; gamma-L-Glutamyl-L-cysteine; Spermine; RX; Cys-Gly; Cadaverine; 5-Oxoproline; Trypanothione; R-S-Glutathione; Trypanothione disulfide; Bis-gamma-glutamylcystine; (5-L-Glutamyl)-L-amino acid; Dehydroascorbate; S-Substituted L-cysteine; S-Substituted N-acetyl-L-cysteine; R-S-Cysteinylglycine; Glutathionylspermidine; Glutathionylspermine; Bis(glutathionyl)spermine; Bis(glutathionyl)spermine disulfide; Aminopropylcadaverine; Glutathionylaminopropylcadaverine; Homotrypanothione; Homotrypanothione disulfide; Tryparedoxin; Tryparedoxin disulfide

The pathway described above: Glutathione metabolism - Pseudomonas entomophila
KEGG pathway pen00480
Class: Metabolism > Metabolism of other amino acids

[Modules complete in this genome]
* Glutathione biosynthesis, glutamate => glutathione (M00118)

[Related pathways]
* Arginine biosynthesis; Alanine, aspartate and glutamate metabolism; Cysteine and methionine metabolism; Taurine and hypotaurine metabolism; Cyanoamino acid metabolism
